chorismate biosynthesis I

Organism: Saccharum spontaneum
Source: WildsugarcaneCyc enzyme list, placed on PMN pathways by enzyme name (computationally predicted pathway/genome database)

Reaction steps:
[3-dehydroquinate biosynthesis I]
1. phosphoenolpyruvate + D-erythrose 4-phosphate + H2O => 3-deoxy-D-arabino-heptulosonate 7-phosphate + phosphate (EC 2.5.1.54; DAHPSYN-RXN)
   enzyme: 3-deoxy-7-phosphoheptulonate synthase, encoded by SSPON.01G0014750-2C, SSPON.01G0014750-1P, SSPON.01G0060040-1D, SSPON.01G0039980-1B, SSPON.01G0039980-1P, SSPON.01G0039980-2P, SSPON.06G0000380-1A, SSPON.01G0039980-2C, SSPON.01G0039990-2C, SSPON.01G0014750-3D, SSPON.06G0000380-2B, SSPON.01G0039980-3P, SSPON.06G0000380-3C, SSPON.01G0011400-1A, SSPON.01G0014750-1A
2. 3-deoxy-D-arabino-heptulosonate 7-phosphate => 3-dehydroquinate + phosphate (EC 4.2.3.4; 3-DEHYDROQUINATE-SYNTHASE-RXN)
   enzyme: 3-dehydroquinate synthase, encoded by SSPON.02G0009080-1A, SSPON.02G0009080-2B, SSPON.02G0009080-3C, SSPON.02G0009080-4D
[chorismate biosynthesis from 3-dehydroquinate]
3. 3-dehydroquinate => H2O + 3-dehydroshikimate (EC 4.2.1.10; 3-DEHYDROQUINATE-DEHYDRATASE-RXN)
   no enzyme is linked to this step in the database
4. H+ + 3-dehydroshikimate + NADPH => shikimate + NADP+ (EC 1.1.1.25; SHIKIMATE-5-DEHYDROGENASE-RXN)
   enzyme: shikimate dehydrogenase, encoded by SSPON.02G0028010-4D, SSPON.03G0033870-1B, SSPON.03G0033870-1T, SSPON.02G0028010-1A, SSPON.02G0028020-1A, SSPON.02G0028010-2B, SSPON.02G0044080-1B, SSPON.02G0028010-3C
5. shikimate + ATP => H+ + shikimate 3-phosphate + ADP (EC 2.7.1.71; SHIKIMATE-KINASE-RXN)
   enzyme: shikimate kinase, encoded by SSPON.04G0003400-3D, SSPON.05G0022480-1B, SSPON.05G0022480-1P, SSPON.05G0022480-2D, SSPON.08G0011270-1A, SSPON.08G0011270-2B, SSPON.08G0011270-3C, SSPON.04G0003400-1A, SSPON.08G0011270-4D, SSPON.04G0003400-2C
6. shikimate 3-phosphate + phosphoenolpyruvate => 5-enolpyruvoyl-shikimate 3-phosphate + phosphate (EC 2.5.1.19; 2.5.1.19-RXN)
   enzyme: 3-phosphoshikimate 1-carboxyvinyltransferase, encoded by SSPON.08G0016210-1A, SSPON.08G0016210-2B, SSPON.08G0016210-3D
7. 5-enolpyruvoyl-shikimate 3-phosphate => phosphate + chorismate (EC 4.2.3.5; CHORISMATE-SYNTHASE-RXN)
   no enzyme is linked to this step in the database

Genes (40): SSPON.01G0014750-2C, SSPON.01G0014750-1P, SSPON.01G0060040-1D, SSPON.01G0039980-1B, SSPON.01G0039980-1P, SSPON.01G0039980-2P, SSPON.06G0000380-1A, SSPON.01G0039980-2C, SSPON.01G0039990-2C, SSPON.01G0014750-3D, SSPON.06G0000380-2B, SSPON.01G0039980-3P, SSPON.06G0000380-3C, SSPON.01G0011400-1A, SSPON.01G0014750-1A, SSPON.02G0009080-1A, SSPON.02G0009080-2B, SSPON.02G0009080-3C, SSPON.02G0009080-4D, SSPON.02G0028010-4D, SSPON.03G0033870-1B, SSPON.03G0033870-1T, SSPON.02G0028010-1A, SSPON.02G0028020-1A, SSPON.02G0028010-2B, SSPON.02G0044080-1B, SSPON.02G0028010-3C, SSPON.04G0003400-3D, SSPON.05G0022480-1B, SSPON.05G0022480-1P, SSPON.05G0022480-2D, SSPON.08G0011270-1A, SSPON.08G0011270-2B, SSPON.08G0011270-3C, SSPON.04G0003400-1A, SSPON.08G0011270-4D, SSPON.04G0003400-2C, SSPON.08G0016210-1A, SSPON.08G0016210-2B, SSPON.08G0016210-3D

Identifier: ARO-PWY
Synonyms: aromatic amino acid biosynthesis; shikimate pathway
Pathway class: Chorismate Biosynthesis
Sub-pathways: chorismate biosynthesis from 3-dehydroquinate; 3-dehydroquinate biosynthesis I
Linked pathways: D-erythrose 4-phosphate -> pentose phosphate pathway (non-oxidative branch)
Evidence in the reference record: computational

Summary (from the reference record of this pathway):
Chorismate is an important intermediate that leads to the biosyntrhesis of several essential metabolites, including the aromatic amino acids L-phenylalanine, L-tyrosine and L-tryptophan, vitamins E and K, ubiquinone and certain siderophores [PMID 4200844, 2279393]. In this pathway, which is often referred to as the shikimate pathway, chorismate is synthesized from the central metabolite D-erythrose 4-phosphate. The pathway is found in prokaryotes (mostly bacteria) and several eukaryotes, including ascomycete fungi, apicomplexans, plants and algae [PMID 16963634]. The presence of the pathway in many parasites and pathogens, but not in metazoa, makes it a prime drug target [PMID 17348836]. The broad-spectrum systemic herbicide glyphosate, which is used to kill weeds (known best under the tradename Roundup) is an inhibitor of the enzyme 5-enolpyruvylshikimate-3-phosphate synthase (EC 2.5.1.19), which catalyzes a reaction in the pathway (the condensation of shikimate 3-phosphate and phosphoenolpyruvate to form 5-enolpyruvoyl-shikimate 3-phosphate). The organization and structure of the shikimate pathway enzymes varies between taxonomic groups [PMID 2824247], with a differential distribution of fused genes. In most prokaryotes the seven shikimate pathway enzymes are encoded as separate polypeptides. The plant enzymes (which are nucleus encoded, but assumed to function within the plastid) are also encoded as separate polypeptides, with the exception of AroD and AroE that have fused to a single bifunctional polypeptide. In contrast, all fungi, as well as the apicomplexan Toxoplasma gondii, possess a pentafunctional supergene which includes conserved domains homologous to the genes (in fusion order) AroB, AroA, AroL/K, AroD, and AroE [PMID 2825635, 14711585]. In Escherichia coli, the first reaction in the pathway is catalyzed by three separate enzymes, each of which is subject to feedback inhibition by one of the three amino acids that are synthesized from chorismate - L-phenylalanine, L-tyrosine and L-tryptophan. The enzyme subject to regulation by tryptophan (encoded by aroH) cannot be inhibited more than 60 percent, ensuring that sufficient enzymatic activity is present to permit synthesis of the other four metabolites synthesized from chorismate even in the presence of all three amino acids.
